# Terpenoid backbone biosynthesis - Rhodococcus antarcticus
KEGG pathway rant00900
Organism: Rhodococcus antarcticus (Prokaryotes > Bacteria > Actinomycetota > Rhodococcus)
Projected from a reference pathway through KEGG orthologs, so not all of it need apply to this organism.
Class: Metabolism > Metabolism of terpenoids and polyketides

Terpenoids, also known as isoprenoids, are a large class of natural products consisting of isoprene (C5) units. There are two biosynthetic pathways, the mevalonate pathway and the non-mevalonate pathway or the MEP/DOXP pathway, for the terpenoid building blocks: isopentenyl diphosphate (IPP) and dimethylallyl diphosphate (DMAPP). The action of prenyltransferases then generates higher-order building blocks: geranyl diphosphate (GPP), farsenyl diphosphate (FPP), and geranylgeranyl diphosphate (GGPP), which are the precursors of monoterpenoids (C10), sesquiterpenoids (C15), and diterpenoids (C20), respectively. Condensation of these building blocks gives rise to the precursors of sterols (C30) and carotenoids (C40). The MEP/DOXP pathway is absent in higher animals and fungi, but in green plants the MEP/DOXP and mevalonate pathways co-exist in separate cellular compartments. The MEP/DOXP pathway, operating in the plastids, is responsible for the formation of essential oil monoterpenes and linalyl acetate, some sesquiterpenes, diterpenes, and carotenoids and phytol. The mevalonate pathway, operating in the cytosol, gives rise to triterpenes, sterols, and most sesquiterpenes.

[C5 isoprenoid biosynthesis, non-mevalonate pathway (module M00096, complete in this genome)]
(1) D-Glyceraldehyde 3-phosphate + Pyruvate <=> 1-Deoxy-D-xylulose 5-phosphate. Pyruvate + D-Glyceraldehyde 3-phosphate <=> 1-Deoxy-D-xylulose 5-phosphate + CO2 (R05636, EC 2.2.1.7). Catalysed by 1-deoxy-D-xylulose-5-phosphate synthase: dxs (RHODO2019_05630).
(2) 1-Deoxy-D-xylulose 5-phosphate => 2-C-Methyl-D-erythritol 4-phosphate. 2-C-Methyl-D-erythritol 4-phosphate + NADP+ <=> 1-Deoxy-D-xylulose 5-phosphate + NADPH + H+ (R05688, EC 1.1.1.267). Catalysed by 1-deoxy-D-xylulose-5-phosphate reductoisomerase: dxr (RHODO2019_04625).
(3) 2-C-Methyl-D-erythritol 4-phosphate => 4-(Cytidine 5'-diphospho)-2-C-methyl-D-erythritol. 2-C-Methyl-D-erythritol 4-phosphate + CTP <=> 4-(Cytidine 5'-diphospho)-2-C-methyl-D-erythritol + Diphosphate (R05633, EC 2.7.7.60). Catalysed by 2-C-methyl-D-erythritol 4-phosphate cytidylyltransferase: ispD (RHODO2019_14820).
(4) 4-(Cytidine 5'-diphospho)-2-C-methyl-D-erythritol => 2-Phospho-4-(cytidine 5'-diphospho)-2-C-methyl-D-erythritol. 4-(Cytidine 5'-diphospho)-2-C-methyl-D-erythritol + ATP <=> 2-Phospho-4-(cytidine 5'-diphospho)-2-C-methyl-D-erythritol + ADP (R05634, EC 2.7.1.148). Catalysed by 4-diphosphocytidyl-2-C-methyl-D-erythritol kinase: RHODO2019_13025.
(5) 2-Phospho-4-(cytidine 5'-diphospho)-2-C-methyl-D-erythritol => 2-C-Methyl-D-erythritol 2,4-cyclodiphosphate. 2-Phospho-4-(cytidine 5'-diphospho)-2-C-methyl-D-erythritol <=> 2-C-Methyl-D-erythritol 2,4-cyclodiphosphate + CMP (R05637, EC 4.6.1.12). Catalysed by 2-C-methyl-D-erythritol 2,4-cyclodiphosphate synthase: ispF (RHODO2019_14815).
(6) 2-C-Methyl-D-erythritol 2,4-cyclodiphosphate => 1-Hydroxy-2-methyl-2-butenyl 4-diphosphate. 2-C-Methyl-D-erythritol 2,4-cyclodiphosphate + 2 Reduced ferredoxin <=> 1-Hydroxy-2-methyl-2-butenyl 4-diphosphate + H2O + 2 Oxidized ferredoxin (R08689, EC 1.17.7.1). Catalysed by (E)-4-hydroxy-3-methylbut-2-enyl-diphosphate synthase: ispG (RHODO2019_04635). Alternatively: 1-Hydroxy-2-methyl-2-butenyl 4-diphosphate + H2O + Oxidized flavodoxin <=> 2-C-Methyl-D-erythritol 2,4-cyclodiphosphate + Reduced flavodoxin (R10859, EC 1.17.7.3). Catalysed by (E)-4-hydroxy-3-methylbut-2-enyl-diphosphate synthase: ispG.
(7) 1-Hydroxy-2-methyl-2-butenyl 4-diphosphate => Isopentenyl diphosphate. 1-Hydroxy-2-methyl-2-butenyl 4-diphosphate + 2 Reduced ferredoxin + 2 H+ <=> Isopentenyl diphosphate + 2 Oxidized ferredoxin + H2O (R05884, EC 1.17.7.4). Catalysed by 4-hydroxy-3-methylbut-2-en-1-yl diphosphate reductase: RHODO2019_12700.
(8) Isopentenyl diphosphate <=> Dimethylallyl diphosphate (R01123, EC 5.3.3.2). Catalysed by isopentenyl-diphosphate Delta-isomerase: idi (RHODO2019_05410).

[C10-C20 isoprenoid biosynthesis, bacteria (module M00364, complete in this genome)]
(1) Dimethylallyl diphosphate + Isopentenyl diphosphate => Geranyl diphosphate. Dimethylallyl diphosphate + Isopentenyl diphosphate <=> Diphosphate + Geranyl diphosphate (R01658, EC 2.5.1.1). Catalysed by geranylgeranyl diphosphate synthase, type I: RHODO2019_09930.
(2) Geranyl diphosphate + Isopentenyl diphosphate => trans,trans-Farnesyl diphosphate. Geranyl diphosphate + Isopentenyl diphosphate <=> Diphosphate + trans,trans-Farnesyl diphosphate (R02003, EC 2.5.1.10). Catalysed by geranylgeranyl diphosphate synthase, type I: RHODO2019_09930.
(3) trans,trans-Farnesyl diphosphate + Isopentenyl diphosphate => Geranylgeranyl diphosphate. trans,trans-Farnesyl diphosphate + Isopentenyl diphosphate <=> Diphosphate + Geranylgeranyl diphosphate (R02061, EC 2.5.1.29). Catalysed by geranylgeranyl diphosphate synthase, type I: RHODO2019_09930.

[Further reactions]
  Acetyl-CoA <=> Acetoacetyl-CoA. 2 Acetyl-CoA <=> CoA + Acetoacetyl-CoA (R00238, EC 2.3.1.9). Catalysed by acetyl-CoA C-acetyltransferase: RHODO2019_03970, RHODO2019_05765, RHODO2019_11600, RHODO2019_12890, RHODO2019_17765.
  Geranyl diphosphate + Isopentenyl diphosphate => 2-cis,6-trans-Farnesyl diphosphate. Geranyl diphosphate + Isopentenyl diphosphate <=> 2-cis,6-trans-Farnesyl diphosphate + Diphosphate (R08528, EC 2.5.1.68). Catalysed by short-chain Z-isoprenyl diphosphate synthase: RHODO2019_12775.
  1-Hydroxy-2-methyl-2-butenyl 4-diphosphate => Dimethylallyl diphosphate. Dimethylallyl diphosphate + 2 Oxidized ferredoxin + H2O <=> 1-Hydroxy-2-methyl-2-butenyl 4-diphosphate + 2 Reduced ferredoxin + 2 H+ (R08210, EC 1.17.7.4). Catalysed by 4-hydroxy-3-methylbut-2-en-1-yl diphosphate reductase: RHODO2019_12700.
  trans,trans-Farnesyl diphosphate => di-trans,poly-cis-Undecaprenyl diphosphate. trans,trans-Farnesyl diphosphate + 8 Isopentenyl diphosphate <=> di-trans,poly-cis-Undecaprenyl diphosphate + 8 Diphosphate (R06447, EC 2.5.1.31). Catalysed by undecaprenyl diphosphate synthase: RHODO2019_11155.

[Compounds on the reference map, across all species]
Pyruvate; Acetyl-CoA; D-Glyceraldehyde 3-phosphate; Isopentenyl diphosphate; Dimethylallyl diphosphate; Acetoacetyl-CoA; Geranyl diphosphate; Geranylgeranyl diphosphate; (S)-3-Hydroxy-3-methylglutaryl-CoA; (R)-Mevalonate; trans,trans-Farnesyl diphosphate; (R)-5-Phosphomevalonate; (2E,6E)-Farnesol; (R)-5-Diphosphomevalonate; all-trans-Hexaprenyl diphosphate; cis-1,4-Polyisoprene; 2-trans,6-trans-Farnesal; all-trans-Nonaprenyl diphosphate; all-trans-Octaprenyl diphosphate; all-trans-Heptaprenyl diphosphate; Protein C-terminal S-farnesyl-L-cysteine; di-trans,poly-cis-Undecaprenyl diphosphate; Protein C-terminal S-farnesyl-L-cysteine methyl ester; Phytyl diphosphate; ditrans,polycis-Polyprenyl diphosphate; Polyprenol; 2-C-Methyl-D-erythritol 4-phosphate; 4-(Cytidine 5'-diphospho)-2-C-methyl-D-erythritol; 2-Phospho-4-(cytidine 5'-diphospho)-2-C-methyl-D-erythritol; 1-Deoxy-D-xylulose 5-phosphate; 2-C-Methyl-D-erythritol 2,4-cyclodiphosphate; 1-Hydroxy-2-methyl-2-butenyl 4-diphosphate; Isoprene; 2-cis,6-trans-Farnesyl diphosphate; all-trans-Decaprenyl diphosphate; trans,octacis-Decaprenyl diphosphate; Farnesylcysteine; 2-cis,6-cis-Farnesyl diphosphate; tritrans,heptacis-Undecaprenyl diphosphate; trans,polycis-Polyprenyl diphosphate; S-Farnesyl protein; trans,trans-Farnesyl phosphate; Isopentenyl phosphate; (R)-Mevalonate 3-phosphate; (R)-Mevalonate 3,5-bisphosphate; trans-Anhydromevalonate 5-phosphate

[Modules complete in this genome]
  C10-C20 isoprenoid biosynthesis, bacteria (M00364)
  C10-C20 isoprenoid biosynthesis, archaea (M00365)
  C5 isoprenoid biosynthesis, non-mevalonate pathway (M00096)

[Related pathways]
  Glycolysis / Gluconeogenesis; Ubiquinone and other terpenoid-quinone biosynthesis; Cysteine and methionine metabolism; Carotenoid biosynthesis
